Organism: Halocalculus aciditolerans. Proteins placed by automatic annotation (unreviewed entries).

Sub-pathway: protein N(6)-(lipoyl)lysine from octanoyl-[acyl-carrier-protein]
Step 2 of 2: lipoyl synthase (EC 2.8.1.8). Genes: lipA (GCM10009039_00130, A0A830FGS7)
  [[Fe-S] cluster scaffold protein carrying a second [4Fe-4S](2+) cluster] + N(6)-octanoyl-L-lysyl-[protein] + 2 oxidized [2Fe-2S]-[ferredoxin] + 2 S-adenosyl-L-methionine + 4 H(+) = [[Fe-S] cluster scaffold protein] + N(6)-[(R)-dihydrolipoyl]-L-lysyl-[protein] + 4 Fe(3+) + 2 hydrogen sulfide + 2 5'-deoxyadenosine + 2 L-methionine + 2 reduced [2Fe-2S]-[ferredoxin] [RHEA:16585]

Pathway: protein lipoylation via endogenous pathway (protein modification) in Halocalculus aciditolerans.
